Organism: Leifsonia soli. Proteins placed by automatic annotation (unreviewed entries).

Sub-pathway: D-fructose 6-phosphate from N-acetylneuraminate
Step 3 of 5: N-acylglucosamine-6-phosphate 2-epimerase (EC 5.1.3.9). Genes: BJ963_002313 (A0A852T276)
  an N-acyl-D-glucosamine 6-phosphate = an N-acyl-D-mannosamine 6-phosphate [RHEA:23932]
Step 5 of 5: glucosamine-6-phosphate deaminase (EC 3.5.99.6). Genes: nagB (BJ963_001864, A0A852T082)
  alpha-D-glucosamine 6-phosphate + H2O = beta-D-fructose 6-phosphate + NH4(+) [RHEA:12172]

Pathway: N-acetylneuraminate degradation (amino-sugar metabolism) in Leifsonia soli.
